Organism: Mus musculus (translated from human by orthology)

Regulation collected from pathway and interaction resources:
- Atr acts on [this gene product] [SPIKE; PMID 18077418]
- Signalling regulators without a cited paper, each activates [this gene product]: Max, Myc [Wang]
- Myc (Myc proto-oncogene protein) induces transcription of [this gene product] [DoRothEA-A, DoRothEA-reviews, HTRI, HTRIdb, RegNetwork, TFactS, TRED, TRRUST, DoRothEA confidence A; PMID 12747840, 14519204, 8861962]
- Hif1a (Hypoxia-inducible factor 1-alpha) regulates transcription of [this gene product] [ARACNe-GTEx, HTRIdb, JASPAR, PAZAR, DoRothEA confidence B; PMID 19828020, 21447827]
- Phosphorylation at Thr101 by Mtor [PhosphoSite]
- Binding partners, no direction known: App [HINT, InnateDB; PMID 21244100, 21832049]; Crmp1 [HPRD, SPIKE; PMID 16169070]; Mta1 [HPRD, SPIKE; PMID 16169070]

Target: Ddx18
Identifier: Q8K363
Protein name: ATP-dependent RNA helicase DDX18